MapMan bin: Cell cycle organisation > organelle division > mitochondrion and peroxisome division > division factor (PMD)
Species: Vaccinium macrocarpon
Database: MapMan bin assignment (PLAZA 5.0)
Identifier: 13.6.2.3
Parent bin: Cell cycle organisation > organelle division > mitochondrion and peroxisome division

Genes assigned to this bin (1):
- vmacro12460
